Pathway: Ethylbenzene degradation - Achromobacter sp. B7
KEGG pathway achb00642
Organism: Achromobacter sp. B7 (Prokaryotes > Bacteria > Betaproteobacteria > Achromobacter)
Projected from a reference pathway through KEGG orthologs, so not all of it need apply to this organism.
Class: Metabolism > Xenobiotics biodegradation and metabolism

Reactions
- Ethylbenzene => Styrene. Ethylbenzene <=> Styrene + 2 H+ (R05424, EC 1.14.12.12). Catalysed by naphthalene 1,2-dioxygenase ferredoxin component: DVB37_04175.
- Ethylbenzene => (S)-1-Phenylethanol. Ethylbenzene + Oxygen + NADH + H+ <=> (S)-1-Phenylethanol + NAD+ + H2O (R05425, EC 1.14.12.12). Catalysed by naphthalene 1,2-dioxygenase ferredoxin component: DVB37_04175.
- Acetophenone => 2-Hydroxyacetophenone. 2 Acetophenone + Oxygen <=> 2 2-Hydroxyacetophenone (R05427, EC 1.14.12.12). Catalysed by naphthalene 1,2-dioxygenase ferredoxin component: DVB37_04175.
- Benzoylacetyl-CoA => Acetyl-CoA + Benzoyl-CoA. Benzoylacetyl-CoA + CoA <=> Benzoyl-CoA + Acetyl-CoA (R05506, EC 2.3.1.16). Catalysed by acetyl-CoA acyltransferase: DVB37_11710, DVB37_15895, DVB37_18255, DVB37_26005.
- (S)-1-Phenylethanol => Acetophenone. (S)-1-Phenylethanol + Oxygen + NADH + H+ <=> Acetophenone + NAD+ + 2 H2O (R05426, EC 1.14.12.12). Catalysed by naphthalene 1,2-dioxygenase ferredoxin component: DVB37_04175.
